Organism: Chara braunii
Source: MapMan bin assignment (PLAZA 5.0)

Genes assigned to this bin (1):
- CBR_g29588

MapMan bin: Amino acid metabolism > degradation > branched-chain amino acid > valine > methylmalonate-semialdehyde dehydrogenase
Identifier: 4.2.7.6.2
Parent bin: Amino acid metabolism > degradation > branched-chain amino acid > valine
